# Lipid metabolism > fatty acid biosynthesis > acetyl-CoA generation > plastidial pyruvate dehydrogenase complex > E1 pyruvate dehydrogenase subcomplex > subunit beta

Organism: Panicum hallii
Source: MapMan bin assignment (PLAZA 5.0)

Genes assigned to this bin (2):
- Pahal.9G153400
- Pahal.3G500000

Identifier: 5.1.2.2.1.2
Parent bin: Lipid metabolism > fatty acid biosynthesis > acetyl-CoA generation > plastidial pyruvate dehydrogenase complex > E1 pyruvate dehydrogenase subcomplex
